UDP-N-acetyl-alpha-D-glucosamine biosynthesis in Aeromonas sobria

Class: Nucleotide-sugar biosynthesis. Proteins placed by automatic annotation (unreviewed entries).

Sub-pathway: UDP-N-acetyl-alpha-D-glucosamine from N-acetyl-alpha-D-glucosamine 1-phosphate
Step 1 of 1: UDP-N-acetylglucosamine diphosphorylase (EC 2.7.7.23); glucosamine-1-phosphate N-acetyltransferase (EC 2.3.1.157). Genes: glmU (CJP16_00070, A0A2N3J9Z3)
  N-acetyl-alpha-D-glucosamine 1-phosphate + UTP + H(+) = UDP-N-acetyl-alpha-D-glucosamine + diphosphate [RHEA:13509]
  alpha-D-glucosamine 1-phosphate + acetyl-CoA = N-acetyl-alpha-D-glucosamine 1-phosphate + CoA + H(+) [RHEA:13725]
